XMP biosynthesis via de novo pathway in Nocardiopsis metallicus

Class: Purine metabolism. Proteins placed by automatic annotation (unreviewed entries).

Sub-pathway: XMP from IMP
Step 1 of 1: IMP dehydrogenase (EC 1.1.1.205). Genes: guaB (HNR07_004112, A0A840WMF7)
  IMP + NAD(+) + H2O = XMP + NADH + H(+) [RHEA:11708]
